Amino Acid Metabolism in Desulfobacter vibrioformis DSM 8776
Subsystem of EMBL GEMs Desulfobacter vibrioformis DSM 8776, a genome-scale metabolic model of Desulfobacter vibrioformis DSM 8776. It holds 13 reactions and 12 genes.
The model file names no subsystems; reactions are grouped by the subsystem or pathway that their identifiers have in BiGG, VMH, KEGG or MetaCyc, so a group may be only a fragment of its pathway.

reaction | equation | compartment | EC | gene rule | PMID
L-alanine dehydrogenase | L-Alanine + H2O + NAD+ => H+ + NADH + Ammonium + Pyruvate | cytosol | 1.4.1.1 | WP_035239238.1 | -
Citramalate synthase | Acetyl-CoA + H2O + Pyruvate => CoA + H+ + Citramalate | cytosol | - | WP_035240746.1 | -
Citramalate dehydratase | Citramalate <=> H2O + Citraconate | cytosol | - | WP_035235842.1 and WP_035236242.1 | -
3-methylmalate hydratase | H2O + Citraconate <=> D-erythro-3-Methylmalate | cytosol | 4.2.1.35 | WP_035235842.1 and WP_035236242.1 | -
3-methylmalate dehydrogenase | NAD+ + D-erythro-3-Methylmalate => H+ + NADH + 2-methyl-3-oxosuccinate | cytosol | 1.1.1 | WP_035236214.1 | -
2-methyl-3-oxosuccinate decarboxylation | H+ + 2-methyl-3-oxosuccinate => 2-Oxobutanoate + CO2 | cytosol | 4.1.1.3 | none (spontaneous) | -
Carboxyspermidine dehydrogenase | L-Aspartate 4-semialdehyde + H+ + NADPH + Putrescine => H2O + NADP+ + Carboxyspermidine | cytosol | 1.5.1.43 | WP_035239633.1 | -
Carboxynorspermidine decarboxylase | H+ + Carboxyspermidine => CO2 + Spermidine | cytosol | 4.1.1.96 | WP_035239630.1 | -
LL-diaminopimelate aminotransferase | LL-2,6-Diaminoheptanedioate + 2-Oxoglutarate => L-Glutamate + H+ + H2O + 2,3,4,5-Tetrahydrodipicolinate | cytosol | 2.6.1.83 | WP_035237791.1 | -
Ornithine transacetylase | N2-Acetyl-L-ornithine + L-Glutamate <=> N-Acetyl-L-glutamate + Ornithine | cytosol | 2.3.1.35 | WP_035238814.1 | -
Phenylacetate-CoA ligase (hydroxyphenylacetate) | ATP + CoA + 4-Hydroxyphenylacetate => AMP + Diphosphate + 4 Hydroxyphenylacetyl CoA C29H42N7O18P3S | cytosol | 6.2.1.- | WP_035235389.1 or WP_035236779.1 or WP_035241900.1 | -
Phenylacetate-CoA ligase (indoleacetate) | ATP + CoA + Indole 3 acetate => AMP + Diphosphate + S-2-(indol-3-yl)acetyl-CoA | cytosol | - | WP_035235389.1 or WP_035236779.1 or WP_035241900.1 | -
Phosphoserine:homoserine phosphotransferase | L-Homoserine + O-Phospho-L-serine => O-Phospho-L-homoserine + L-Serine | cytosol | - | - | -

Genes: WP_035236214.1, WP_035239238.1, WP_035235842.1, WP_035236242.1, WP_035240746.1, WP_035239630.1, WP_035239633.1, WP_035237791.1, WP_035238814.1, WP_035235389.1, WP_035236779.1, WP_035241900.1